# Protein biosynthesis > translation initiation > mRNA loading > mRNA unwinding factor (eIF4A)

Organism: Oryza brachyantha
Source: MapMan bin assignment (PLAZA 5.0)

Genes assigned to this bin (2):
- LOC102706484 (eukaryotic initiation factor 4A-1)
- LOC102709429 (eukaryotic initiation factor 4A-3)

Identifier: 17.4.2.1
Parent bin: Protein biosynthesis > translation initiation > mRNA loading
